Organism: Arenicella xantha. Proteins placed by automatic annotation (unreviewed entries).

Sub-pathway: glycine from L-serine
Step 1 of 1: glycine hydroxymethyltransferase (EC 2.1.2.1). Genes: glyA (DFR28_102205, A0A395JJU3)
  (6R)-5,10-methylene-5,6,7,8-tetrahydrofolate + glycine + H2O = (6S)-5,6,7,8-tetrahydrofolate + L-serine [RHEA:15481]

Pathway: glycine biosynthesis (amino-acid biosynthesis) in Arenicella xantha.
